# Chloroalkane and chloroalkene degradation - Kangiella profundi
KEGG pathway kpd00625
Organism: Kangiella profundi (Prokaryotes > Bacteria > other Gammaproteobacteria > Kangiella)
The steps and any description are KEGG's general ones. This genome's genes are matched to them by orthology.
Class: Metabolism > Xenobiotics biodegradation and metabolism

Reactions:
* trans-3-Chloro-2-propene-1-ol => trans-3-Chloroallyl aldehyde. trans-3-Chloro-2-propene-1-ol + NAD+ <=> trans-3-Chloroallyl aldehyde + NADH + H+ (R05233, EC 1.1.1.1). Catalysed by S-(hydroxymethyl)glutathione dehydrogenase / alcohol dehydrogenase: CW740_09625.
* cis-3-Chloro-2-propene-1-ol => cis-3-Chloroallyl aldehyde. cis-3-Chloro-2-propene-1-ol + NAD+ <=> cis-3-Chloroallyl aldehyde + NADH + H+ (R05234, EC 1.1.1.1). Catalysed by S-(hydroxymethyl)glutathione dehydrogenase / alcohol dehydrogenase: CW740_09625.
